Glycerophospholipid metabolism in Halomonas daqiaonensis CGMCC 1 9150 (part 1 of 2)
Subsystem of EMBL GEMs Halomonas daqiaonensis CGMCC 1 9150, a genome-scale metabolic model of Halomonas daqiaonensis CGMCC 1 9150. It holds 175 reactions and 21 genes.
The model file names no subsystems; reactions are grouped by the subsystem or pathway that their identifiers have in BiGG, VMH, KEGG or MetaCyc, so a group may be only a fragment of its pathway.

- Dodecanoyl-ACP (n-C12:0ACP) + H+ + Phosphate -> Acyl carrier protein + Dodecanoly-phosphate (n-C12:0) in the cytosol. Acyl-(acyl carrier protein):phosphate acyltransferase (C12:0), encoded by WP_089710614.1 and WP_089710620.1.
- Dodecanoly-phosphate (n-C12:0) + Glycerol 3-phosphate -> 1-dodecanoyl-sn-glycerol 3-phosphate + H+ + Phosphate in the cytosol. Acyl-phosphate:glycerol-3-phosphate acyltransferase (C12:0), encoded by WP_089712325.1.
- 1-dodecanoyl-sn-glycerol 3-phosphate + Dodecanoyl-ACP (n-C12:0ACP) -> Acyl carrier protein + 1,2-didodecanoyl-sn-glycerol 3-phosphate in the cytosol. 1-tetradecanoyl-sn-glycerol 3-phosphate O-acyltransferase (n-C12:0) (EC 2.3.1.51), encoded by WP_089714366.1.
- CTP + H+ + 1,2-didodecanoyl-sn-glycerol 3-phosphate -> CDP-1,2-didodecanoylglycerol + Diphosphate in the cytosol. CDP-diacylglycerol synthetase (n-C12:0) (EC 2.7.7.41), encoded by WP_089712776.1.
- CDP-1,2-didodecanoylglycerol + Glycerol 3-phosphate -> CMP + H+ + Phosphatidylglycerophosphate (didodecanoyl, n-C12:0) in the cytosol. Phosphatidylglycerol synthase (n-C12:0) (EC 2.7.8.5), encoded by WP_089713175.1.
- H2O + Phosphatidylglycerophosphate (didodecanoyl, n-C12:0) -> Phosphatidylglycerol (didodecanoyl, n-C12:0) + Phosphate in the cytosol. Phosphatidylglycerol phosphate phosphatase (n-C14:0) (EC 3.1.3.27), encoded by WP_089711865.1 or WP_089715833.1.
- CDP-1,2-didodecanoylglycerol + L-Serine -> CMP + H+ + Phosphatidylserine (didodecanoyl, n-C12:0) in the cytosol. Phosphatidylserine syntase (n-C12:0) (EC 2.7.8.8), encoded by WP_089715900.1.
- H+ + Phosphatidylserine (didodecanoyl, n-C12:0) -> CO2 + Phosphatidylethanolamine (didodecanoyl, n-C12:0) in the cytosol. Phosphatidylserine decarboxylase (n-C12:0) (EC 4.1.1.65), encoded by WP_089714831.1.
- H2O + 1,2-didodecanoyl-sn-glycerol 3-phosphate -> 1,2-Diacyl-sn-glycerol (didodecanoyl, n-C12:0) + Phosphate in the cytosol. Phosphatidate phosphatase (n-C12:0), no gene assigned.
- 1,2-Diacyl-sn-glycerol (didodecanoyl, n-C12:0) + ATP -> ADP + H+ + 1,2-didodecanoyl-sn-glycerol 3-phosphate in the cytosol. Diacylglycerol kinase (n-C12:0), encoded by WP_089713556.1.
- Dodecanoly-phosphate (n-C12:0) + H2O -> Dodecanoate (n-C12:0) + 2 H+ + Phosphate in the cytosol. Acylphosphatase (C12:0), encoded by WP_089709720.1.
- 2-Acyl-sn-glycero-3-phosphoethanolamine (n-C12:0) + ATP + Dodecanoate (n-C12:0) -> AMP + Phosphatidylethanolamine (didodecanoyl, n-C12:0) + Diphosphate in the cytosol. 2-acyl-glycerophospho-ethanolamine acyltransferase (n-C12:0), encoded by WP_089712878.1.
- 2-Acyl-sn-glycero-3-phosphoglycerol (n-C12:0) + ATP + Dodecanoate (n-C12:0) -> AMP + Phosphatidylglycerol (didodecanoyl, n-C12:0) + Diphosphate in the cytosol. 2-acyl-glycerophospho-glycerol acyltransferase (n-C12:0), encoded by WP_089712878.1.
- H+ + Myristoyl-ACP (n-C14:0ACP) + Phosphate -> Acyl carrier protein + Tetradecanoyl-phosphate (n-C14:0) in the cytosol. Acyl-(acyl carrier protein):phosphate acyltransferase (C14:0), encoded by WP_089710614.1 and WP_089710620.1.
- Glycerol 3-phosphate + Tetradecanoyl-phosphate (n-C14:0) -> 1-tetradecanoyl-sn-glycerol 3-phosphate + H+ + Phosphate in the cytosol. Acyl-phosphate:glycerol-3-phosphate acyltransferase (C14:0), encoded by WP_089712325.1.
- 1-tetradecanoyl-sn-glycerol 3-phosphate + Myristoyl-ACP (n-C14:0ACP) -> Acyl carrier protein + 1,2-ditetradecanoyl-sn-glycerol 3-phosphate in the cytosol. 1-tetradecanoyl-sn-glycerol 3-phosphate O-acyltransferase (n-C14:0) (EC 2.3.1.51), encoded by WP_089714366.1.
- CTP + H+ + 1,2-ditetradecanoyl-sn-glycerol 3-phosphate -> CDP-1,2-ditetradecanoylglycerol + Diphosphate in the cytosol. CDP-diacylglycerol synthetase (n-C14:0) (EC 2.7.7.41), encoded by WP_089712776.1.
- CDP-1,2-ditetradecanoylglycerol + Glycerol 3-phosphate -> CMP + H+ + Phosphatidylglycerophosphate (ditetradecanoyl, n-C14:0) in the cytosol. Phosphatidylglycerol synthase (n-C14:0), encoded by WP_089713175.1.
- H2O + Phosphatidylglycerophosphate (ditetradecanoyl, n-C14:0) -> Phosphatidylglycerol (ditetradecanoyl, n-C14:0) + Phosphate in the cytosol. Phosphatidylglycerol phosphate phosphatase (n-C14:0), encoded by WP_089715833.1.
- CDP-1,2-ditetradecanoylglycerol + L-Serine -> CMP + H+ + Phosphatidylserine (ditetradecanoyl, n-C14:0) in the cytosol. Phosphatidylserine syntase (n-C14:0), no gene assigned.
- H+ + Phosphatidylserine (ditetradecanoyl, n-C14:0) -> CO2 + Phosphatidylethanolamine (ditetradecanoyl, n-C14:0) in the cytosol. Phosphatidylserine decarboxylase (n-C14:0), no gene assigned.
- H2O + 1,2-ditetradecanoyl-sn-glycerol 3-phosphate -> 1,2-Diacyl-sn-glycerol (ditetradecanoyl, n-C14:0) + Phosphate in the cytosol. Phosphatidate phosphatase (n-C14:0), no gene assigned.
- 1,2-Diacyl-sn-glycerol (ditetradecanoyl, n-C14:0) + ATP -> ADP + H+ + 1,2-ditetradecanoyl-sn-glycerol 3-phosphate in the cytosol. Diacylglycerol kinase (n-C14:0), encoded by WP_089713556.1.
- H2O + Tetradecanoyl-phosphate (n-C14:0) -> 2 H+ + Phosphate + Tetradecanoate (n-C14:0) in the cytosol. Acylphosphatase (C14:0), encoded by WP_089709720.1.
- 2-Acyl-sn-glycero-3-phosphoethanolamine (n-C14:0) + ATP + Tetradecanoate (n-C14:0) -> AMP + Phosphatidylethanolamine (ditetradecanoyl, n-C14:0) + Diphosphate in the cytosol. 2-acyl-glycerophospho-ethanolamine acyltransferase (n-C14:0), encoded by WP_089712878.1.
- 2-Acyl-sn-glycero-3-phosphoglycerol (n-C14:0) + ATP + Tetradecanoate (n-C14:0) -> AMP + Phosphatidylglycerol (ditetradecanoyl, n-C14:0) + Diphosphate in the cytosol. 2-acyl-glycerophospho-glycerol acyltransferase (n-C14:0), encoded by WP_089712878.1.
- H+ + Phosphate + Cis-tetradec-7-enoyl-[acyl-carrier protein] (n-C14:1) -> Acyl carrier protein + Tetradecanoyl-phosphate (n-C14:1) in the cytosol. Acyl-(acyl carrier protein):phosphate acyltransferase (C14:1), encoded by WP_089710614.1 and WP_089710620.1.
- Glycerol 3-phosphate + Tetradecanoyl-phosphate (n-C14:1) -> 1-tetradec-7-enoyl-sn-glycerol 3-phosphate + H+ + Phosphate in the cytosol. Acyl-phosphate:glycerol-3-phosphate acyltransferase (C14:1), encoded by WP_089712325.1.
- 1-tetradec-7-enoyl-sn-glycerol 3-phosphate + Cis-tetradec-7-enoyl-[acyl-carrier protein] (n-C14:1) -> Acyl carrier protein + 1,2-ditetradec-7-enoyl-sn-glycerol 3-phosphate in the cytosol. 1-tetradec-7-enoyl-sn-glycerol 3-phosphate O-acyltransferase (n-C14:1) (EC 2.3.1.51), encoded by WP_089714366.1.
- CTP + H+ + 1,2-ditetradec-7-enoyl-sn-glycerol 3-phosphate -> CDP-1,2-ditetradec-7-enoylglycerol + Diphosphate in the cytosol. CDP-diacylglycerol synthetase (n-C14:1) (EC 2.7.7.41), encoded by WP_089712776.1.
- CDP-1,2-ditetradec-7-enoylglycerol + Glycerol 3-phosphate -> CMP + H+ + Phosphatidylglycerophosphate (ditetradec-7-enoyl, n-C14:1) in the cytosol. Phosphatidylglycerol synthase (n-C14:1), encoded by WP_089713175.1.
- H2O + Phosphatidylglycerophosphate (ditetradec-7-enoyl, n-C14:1) -> Phosphatidylglycerol (ditetradec-7-enoyl, n-C14:1) + Phosphate in the cytosol. Phosphatidylglycerol phosphate phosphatase (n-C14:1), encoded by WP_089715833.1.
- CDP-1,2-ditetradec-7-enoylglycerol + L-Serine -> CMP + H+ + Phosphatidylserine (ditetradec-7-enoyl, n-C14:1) in the cytosol. Phosphatidylserine syntase (n-C14:1), no gene assigned.
- H+ + Phosphatidylserine (ditetradec-7-enoyl, n-C14:1) -> CO2 + Phosphatidylethanolamine (ditetradec-7-enoyl, n-C14:1) in the cytosol. Phosphatidylserine decarboxylase (n-C14:1), no gene assigned.
- H2O + 1,2-ditetradec-7-enoyl-sn-glycerol 3-phosphate -> 1,2-Diacyl-sn-glycerol (ditetradec-7-enoyl, n-C14:1) + Phosphate in the cytosol. Phosphatidate phosphatase (n-C14:1), no gene assigned.
- 1,2-Diacyl-sn-glycerol (ditetradec-7-enoyl, n-C14:1) + ATP -> ADP + H+ + 1,2-ditetradec-7-enoyl-sn-glycerol 3-phosphate in the cytosol. Diacylglycerol kinase (n-C14:1), encoded by WP_089713556.1.
- H2O + Tetradecanoyl-phosphate (n-C14:1) -> 2 H+ + Phosphate + Tetradecenoate (n-C14:1) in the cytosol. Acylphosphatase (C14:1), encoded by WP_089709720.1.
- 2-Acyl-sn-glycero-3-phosphoethanolamine (n-C14:1) + ATP + Tetradecenoate (n-C14:1) -> AMP + Phosphatidylethanolamine (ditetradec-7-enoyl, n-C14:1) + Diphosphate in the cytosol. 2-acyl-glycerophospho-ethanolamine acyltransferase (n-C14:1), encoded by WP_089712878.1.
- 2-Acyl-sn-glycero-3-phosphoglycerol (n-C14:1) + ATP + Tetradecenoate (n-C14:1) -> AMP + Phosphatidylglycerol (ditetradec-7-enoyl, n-C14:1) + Diphosphate in the cytosol. 2-acyl-glycerophospho-glycerol acyltransferase (n-C14:1), encoded by WP_089712878.1.
- H+ + Palmitoyl-ACP (n-C16:0ACP) + Phosphate -> Acyl carrier protein + Hexadecanoyl-phosphate (n-C16:0) in the cytosol. Acyl-(acyl carrier protein):phosphate acyltransferase (C16:0), encoded by WP_089710614.1 and WP_089710620.1.
- Glycerol 3-phosphate + Hexadecanoyl-phosphate (n-C16:0) -> 1-hexadecanoyl-sn-glycerol 3-phosphate + H+ + Phosphate in the cytosol. Acyl-phosphate:glycerol-3-phosphate acyltransferase (C16:0), encoded by WP_089712325.1.
- 1-hexadecanoyl-sn-glycerol 3-phosphate + Palmitoyl-ACP (n-C16:0ACP) -> Acyl carrier protein + 1,2-dihexadecanoyl-sn-glycerol 3-phosphate in the cytosol. 1-hexadecanoyl-sn-glycerol 3-phosphate O-acyltransferase (n-C16:0) (EC 2.3.1.51), encoded by WP_089714366.1.
- CTP + H+ + 1,2-dihexadecanoyl-sn-glycerol 3-phosphate -> CDP-1,2-dihexadecanoylglycerol + Diphosphate in the cytosol. CDP-diacylglycerol synthetase (n-C16:0) (EC 2.7.7.41), encoded by WP_089712776.1.
- CDP-1,2-dihexadecanoylglycerol + Myo-Inositol -> CMP + H+ + Phosphatidyl 1D myo inositol in the cytosol. CDPPT160, no gene assigned.
- CDP-1,2-dihexadecanoylglycerol + Glycerol 3-phosphate -> CMP + H+ + Phosphatidylglycerophosphate (dihexadecanoyl, n-C16:0) in the cytosol. Phosphatidylglycerol synthase (n-C16:0) (EC 2.7.8.5), encoded by WP_089713175.1.
- H2O + Phosphatidylglycerophosphate (dihexadecanoyl, n-C16:0) -> Phosphatidylglycerol (dihexadecanoyl, n-C16:0) + Phosphate in the cytosol. Phosphatidylglycerol phosphate phosphatase (n-C16:0) (EC 3.1.3.27), encoded by WP_089711865.1 or WP_089715833.1.
- CDP-1,2-dihexadecanoylglycerol + L-Serine -> CMP + H+ + Phosphatidylserine (dihexadecanoyl, n-C16:0) in the cytosol. Phosphatidylserine syntase (n-C16:0) (EC 2.7.8.8), encoded by WP_089715900.1.
- H+ + Phosphatidylserine (dihexadecanoyl, n-C16:0) -> CO2 + Phosphatidylethanolamine (dihexadecanoyl, n-C16:0) in the cytosol. Phosphatidylserine decarboxylase (n-C16:0) (EC 4.1.1.65), encoded by WP_089714831.1.
- H2O + Hexadecanoyl-phosphate (n-C16:0) -> 2 H+ + Hexadecanoate (n-C16:0) + Phosphate in the cytosol. Acylphosphatase (C16:0), encoded by WP_089709720.1.
- 2-Acyl-sn-glycero-3-phosphoethanolamine (n-C16:0) + ATP + Hexadecanoate (n-C16:0) -> AMP + Phosphatidylethanolamine (dihexadecanoyl, n-C16:0) + Diphosphate in the cytosol. 2-acyl-glycerophospho-ethanolamine acyltransferase (n-C16:0) (EC 2.3.1.40), encoded by WP_089712878.1.
- 2-Acyl-sn-glycero-3-phosphoglycerol (n-C16:0) + ATP + Hexadecanoate (n-C16:0) -> AMP + Phosphatidylglycerol (dihexadecanoyl, n-C16:0) + Diphosphate in the cytosol. 2-acyl-glycerophospho-glycerol acyltransferase (n-C16:0), encoded by WP_089712878.1.
- H+ + Cis-hexadec-9-enoyl-[acyl-carrier protein] (n-C16:1) + Phosphate -> Acyl carrier protein + Hexadecanoyl-phosphate (n-C16:1) in the cytosol. Acyl-(acyl carrier protein):phosphate acyltransferase (C16:1), encoded by WP_089710614.1 and WP_089710620.1.
- Glycerol 3-phosphate + Hexadecanoyl-phosphate (n-C16:1) -> 1-hexadec-9-enoyl-sn-glycerol 3-phosphate + H+ + Phosphate in the cytosol. Acyl-phosphate:glycerol-3-phosphate acyltransferase (C16:1), encoded by WP_089712325.1.
- 1-hexadec-9-enoyl-sn-glycerol 3-phosphate + Cis-hexadec-9-enoyl-[acyl-carrier protein] (n-C16:1) -> Acyl carrier protein + 1,2-dihexadec-9-enoyl-sn-glycerol 3-phosphate in the cytosol. 1-hexadec-7-enoyl-sn-glycerol 3-phosphate O-acyltransferase (n-C16:1) (EC 2.3.1.51), encoded by WP_089714366.1.
- CTP + H+ + 1,2-dihexadec-9-enoyl-sn-glycerol 3-phosphate -> CDP-1,2-dihexadec-9-enoylglycerol + Diphosphate in the cytosol. CDP-diacylglycerol synthetase (n-C16:1) (EC 2.7.7.41), encoded by WP_089712776.1.
- CDP-1,2-dihexadec-9-enoylglycerol + Glycerol 3-phosphate -> CMP + H+ + Phosphatidylglycerophosphate (dihexadec-9-enoyl, n-C16:1) in the cytosol. Phosphatidylglycerol synthase (n-C16:1) (EC 2.7.8.5), encoded by WP_089713175.1.
- H2O + Phosphatidylglycerophosphate (dihexadec-9-enoyl, n-C16:1) -> Phosphatidylglycerol (dihexadec-9-enoyl, n-C16:1) + Phosphate in the cytosol. Phosphatidylglycerol phosphate phosphatase (n-C16:1) (EC 3.1.3.27), encoded by WP_089711865.1 or WP_089715833.1.
- CDP-1,2-dihexadec-9-enoylglycerol + L-Serine -> CMP + H+ + Phosphatidylserine (dihexadec-9-enoyl, n-C16:1) in the cytosol. Phosphatidylserine syntase (n-C16:1) (EC 2.7.8.8), encoded by WP_089715900.1.
- H+ + Phosphatidylserine (dihexadec-9-enoyl, n-C16:1) -> CO2 + Phosphatidylethanolamine (dihexadec-9enoyl, n-C16:1) in the cytosol. Phosphatidylserine decarboxylase (n-C16:1) (EC 4.1.1.65), encoded by WP_089714831.1.
- H2O + 1,2-dihexadec-9-enoyl-sn-glycerol 3-phosphate -> 1,2-Diacyl-sn-glycerol (dihexadec-9-enoyl, n-C16:1) + Phosphate in the cytosol. Phosphatidate phosphatase (n-C16:1), no gene assigned.
- 1,2-Diacyl-sn-glycerol (dihexadec-9-enoyl, n-C16:1) + ATP -> ADP + H+ + 1,2-dihexadec-9-enoyl-sn-glycerol 3-phosphate in the cytosol. Diacylglycerol kinase (n-C16:1), encoded by WP_089713556.1.
- H2O + Hexadecanoyl-phosphate (n-C16:1) -> 2 H+ + Hexadecenoate (n-C16:1) + Phosphate in the cytosol. Acylphosphatase (C16:1), encoded by WP_089709720.1.
- 2-Acyl-sn-glycero-3-phosphoethanolamine (n-C16:1) + ATP + Hexadecenoate (n-C16:1) -> AMP + Phosphatidylethanolamine (dihexadec-9enoyl, n-C16:1) + Diphosphate in the cytosol. 2-acyl-glycerophospho-ethanolamine acyltransferase (n-C16:1), encoded by WP_089712878.1.
- 2-Acyl-sn-glycero-3-phosphoglycerol (n-C16:1) + ATP + Hexadecenoate (n-C16:1) -> AMP + Phosphatidylglycerol (dihexadec-9-enoyl, n-C16:1) + Diphosphate in the cytosol. 2-acyl-glycerophospho-glycerol acyltransferase (n-C16:1), encoded by WP_089712878.1.
- H+ + Octadecanoyl-ACP (n-C18:0ACP) + Phosphate -> Acyl carrier protein + Octadecanoyl-phosphate (n-C18:0) in the cytosol. Acyl-(acyl carrier protein):phosphate acyltransferase (C18:0), encoded by WP_089710614.1 and WP_089710620.1.
- Glycerol 3-phosphate + Octadecanoyl-phosphate (n-C18:0) -> 1-octadecanoyl-sn-glycerol 3-phosphate + H+ + Phosphate in the cytosol. Acyl-phosphate:glycerol-3-phosphate acyltransferase (C18:0), encoded by WP_089712325.1.
- 1-octadecanoyl-sn-glycerol 3-phosphate + Octadecanoyl-ACP (n-C18:0ACP) -> Acyl carrier protein + 1,2-dioctadecanoyl-sn-glycerol 3-phosphate in the cytosol. 1-octadecanoyl-sn-glycerol 3-phosphate O-acyltransferase (n-C18:0) (EC 2.3.1.51), encoded by WP_089714366.1.
- CTP + H+ + 1,2-dioctadecanoyl-sn-glycerol 3-phosphate -> CDP-1,2-dioctadecanoylglycerol + Diphosphate in the cytosol. CDP-diacylglycerol synthetase (n-C18:0) (EC 2.7.7.41), encoded by WP_089712776.1.
- CDP-1,2-dioctadecanoylglycerol + Glycerol 3-phosphate -> CMP + H+ + Phosphatidylglycerophosphate (dioctadecanoyl, n-C18:0) in the cytosol. Phosphatidylglycerol synthase (n-C18:0) (EC 2.7.8.5), encoded by WP_089713175.1.
- H2O + Phosphatidylglycerophosphate (dioctadecanoyl, n-C18:0) -> Phosphatidylglycerol (dioctadecanoyl, n-C18:0) + Phosphate in the cytosol. Phosphatidylglycerol phosphate phosphatase (n-C18:0) (EC 3.1.3.27), encoded by WP_089711865.1 or WP_089715833.1.
- CDP-1,2-dioctadecanoylglycerol + L-Serine -> CMP + H+ + Phosphatidylserine (dioctadecanoyl, n-C18:0) in the cytosol. Phosphatidylserine syntase (n-C18:0) (EC 2.7.8.8), encoded by WP_089715900.1.
- H+ + Phosphatidylserine (dioctadecanoyl, n-C18:0) -> CO2 + Phosphatidylethanolamine (dioctadecanoyl, n-C18:0) in the cytosol. Phosphatidylserine decarboxylase (n-C18:0) (EC 4.1.1.65), encoded by WP_089714831.1.
- H2O + 1,2-dioctadecanoyl-sn-glycerol 3-phosphate -> 1,2-Diacyl-sn-glycerol (dioctadecanoyl, n-C18:0) + Phosphate in the cytosol. Phosphatidate phosphatase (n-C18:0), no gene assigned.
- 1,2-Diacyl-sn-glycerol (dioctadecanoyl, n-C18:0) + ATP -> ADP + H+ + 1,2-dioctadecanoyl-sn-glycerol 3-phosphate in the cytosol. Diacylglycerol kinase (n-C18:0), encoded by WP_089713556.1.
- H2O + Octadecanoyl-phosphate (n-C18:0) -> 2 H+ + Octadecanoate (n-C18:0) + Phosphate in the cytosol. Acylphosphatase (C18:0), encoded by WP_089709720.1.
- 2-Acyl-sn-glycero-3-phosphoethanolamine (n-C18:0) + ATP + Octadecanoate (n-C18:0) -> AMP + Phosphatidylethanolamine (dioctadecanoyl, n-C18:0) + Diphosphate in the cytosol. 2-acyl-glycerophospho-ethanolamine acyltransferase (n-C18:0) (EC 2.3.1.40), encoded by WP_089712878.1.
- 2-Acyl-sn-glycero-3-phosphoglycerol (n-C18:0) + ATP + Octadecanoate (n-C18:0) -> AMP + Phosphatidylglycerol (dioctadecanoyl, n-C18:0) + Diphosphate in the cytosol. 2-acyl-glycerophospho-glycerol acyltransferase (n-C18:0), encoded by WP_089712878.1.
- H+ + Cis-octadec-11-enoyl-[acyl-carrier protein] (n-C18:1) + Phosphate -> Acyl carrier protein + Octadecanoyl-phosphate (n-C18:1) in the cytosol. Acyl-(acyl carrier protein):phosphate acyltransferase (C18:1), encoded by WP_089710614.1 and WP_089710620.1.
- Glycerol 3-phosphate + Octadecanoyl-phosphate (n-C18:1) -> 1-octadec-11-enoyl-sn-glycerol 3-phosphate + H+ + Phosphate in the cytosol. Acyl-phosphate:glycerol-3-phosphate acyltransferase (C18:1), encoded by WP_089712325.1.
- 1-octadec-11-enoyl-sn-glycerol 3-phosphate + Cis-octadec-11-enoyl-[acyl-carrier protein] (n-C18:1) -> Acyl carrier protein + 1,2-dioctadec-11-enoyl-sn-glycerol 3-phosphate in the cytosol. 1-octadec-7-enoyl-sn-glycerol 3-phosphate O-acyltransferase (n-C18:1) (EC 2.3.1.51), encoded by WP_089714366.1.
- CTP + H+ + 1,2-dioctadec-11-enoyl-sn-glycerol 3-phosphate -> CDP-1,2-dioctadec-11-enoylglycerol + Diphosphate in the cytosol. CDP-diacylglycerol synthetase (n-C18:1) (EC 2.7.7.41), encoded by WP_089712776.1.
- CDP-1,2-dioctadec-11-enoylglycerol + Glycerol 3-phosphate -> CMP + H+ + Phosphatidylglycerophosphate (dioctadec-11-enoyl, n-C18:1) in the cytosol. Phosphatidylglycerol synthase (n-C18:1) (EC 2.7.8.5), encoded by WP_089713175.1.
- H2O + Phosphatidylglycerophosphate (dioctadec-11-enoyl, n-C18:1) -> Phosphatidylglycerol (dioctadec-11-enoyl, n-C18:1) + Phosphate in the cytosol. Phosphatidylglycerol phosphate phosphatase (n-C18:1) (EC 3.1.3.27), encoded by WP_089711865.1 or WP_089715833.1.
- CDP-1,2-dioctadec-11-enoylglycerol + L-Serine -> CMP + H+ + Phosphatidylserine (dioctadec-11-enoyl, n-C18:1) in the cytosol. Phosphatidylserine syntase (n-C18:1) (EC 2.7.8.8), encoded by WP_089715900.1.
- H+ + Phosphatidylserine (dioctadec-11-enoyl, n-C18:1) -> CO2 + Phosphatidylethanolamine (dioctadec-11-enoyl, n-C18:1) in the cytosol. Phosphatidylserine decarboxylase (n-C18:1) (EC 4.1.1.65), encoded by WP_089714831.1.
- H2O + 1,2-dioctadec-11-enoyl-sn-glycerol 3-phosphate -> 1,2-Diacyl-sn-glycerol (dioctadec-11-enoyl, n-C18:1) + Phosphate in the cytosol. Phosphatidate phosphatase (n-C18:1), no gene assigned.
- 1,2-Diacyl-sn-glycerol (dioctadec-11-enoyl, n-C18:1) + ATP -> ADP + H+ + 1,2-dioctadec-11-enoyl-sn-glycerol 3-phosphate in the cytosol. Diacylglycerol kinase (n-C18:1), encoded by WP_089713556.1.
- H2O + Octadecanoyl-phosphate (n-C18:1) -> 2 H+ + Octadecenoate (n-C18:1) + Phosphate in the cytosol. Acylphosphatase (C18:1), encoded by WP_089709720.1.
- 2-Acyl-sn-glycero-3-phosphoethanolamine (n-C18:1) + ATP + Octadecenoate (n-C18:1) -> AMP + Phosphatidylethanolamine (dioctadec-11-enoyl, n-C18:1) + Diphosphate in the cytosol. 2-acyl-glycerophospho-ethanolamine acyltransferase (n-C18:1), encoded by WP_089712878.1.
- 2-Acyl-sn-glycero-3-phosphoglycerol (n-C18:1) + ATP + Octadecenoate (n-C18:1) -> AMP + Phosphatidylglycerol (dioctadec-11-enoyl, n-C18:1) + Diphosphate in the cytosol. 2-acyl-glycerophospho-glycerol acyltransferase (n-C18:1), encoded by WP_089712878.1.
- 1,2-Diacyl-sn-glycerol (dihexadecanoyl, n-C16:0) + ATP -> ADP + H+ + 1,2-dihexadecanoyl-sn-glycerol 3-phosphate in the cytosol. Diacylglycerol kinase (n-C16:0) (EC 2.7.1.107), encoded by WP_089713556.1.